XMP biosynthesis via salvage pathway in Bacillus safensis

Class: Purine metabolism. Proteins placed by automatic annotation (unreviewed entries).

Sub-pathway: XMP from xanthine
Step 1 of 1: xanthine phosphoribosyltransferase (EC 2.4.2.22). Genes: xpt (FX981_03340, A0A5C0WM30)
  XMP + diphosphate = xanthine + 5-phospho-alpha-D-ribose 1-diphosphate [RHEA:10800]
